Pp3c15_4770 targets
Physcomitrella patens, PlantRegMap

Method: promoter scan with the factor's binding motif, no further support

Genes with the motif in their promoter (736):
HFO, Pp3c10_10220, Pp3c10_10270, Pp3c10_10490, Pp3c10_1080, Pp3c10_1100, Pp3c10_12460, Pp3c10_14590, Pp3c10_15084, Pp3c10_19289, Pp3c10_20146, Pp3c10_20580, Pp3c10_3630, Pp3c10_4890, Pp3c10_5410, Pp3c10_7650, Pp3c10_8470, Pp3c10_8570, Pp3c11_11470, Pp3c11_11540, Pp3c11_13210, Pp3c11_13280, Pp3c11_13290, Pp3c11_14690, Pp3c11_15141,
Pp3c11_17900, Pp3c11_18470, Pp3c11_18920, Pp3c11_20000, Pp3c11_20520, Pp3c11_22090, Pp3c11_2320, Pp3c11_25720, Pp3c11_4330, Pp3c11_4880, Pp3c11_4980, Pp3c11_520, Pp3c11_5250, Pp3c11_5570, Pp3c11_5571, Pp3c11_5580, Pp3c11_6700, Pp3c11_8927, Pp3c11_9170, Pp3c12_11640, Pp3c12_12160, Pp3c12_12810, Pp3c12_12850, Pp3c12_12930, Pp3c12_13250,
Pp3c12_14940, Pp3c12_15570, Pp3c12_1600, Pp3c12_1680, Pp3c12_17210, Pp3c12_18880, Pp3c12_18970, Pp3c12_19061, Pp3c12_19393, Pp3c12_20420, Pp3c12_21760, Pp3c12_22810, Pp3c12_22900, Pp3c12_23140, Pp3c12_24590, Pp3c12_24680, Pp3c12_24875, Pp3c12_4720, Pp3c12_5050, Pp3c12_5540, Pp3c12_5590, Pp3c12_5600, Pp3c12_5650, Pp3c12_7920, Pp3c12_9360,
Pp3c13_11674, Pp3c13_12320, Pp3c13_1250, Pp3c13_12530, Pp3c13_12560, Pp3c13_13690, Pp3c13_14400, Pp3c13_1500, Pp3c13_15190, Pp3c13_15231, Pp3c13_1721, Pp3c13_17450, Pp3c13_18270, Pp3c13_20800, Pp3c13_21270, Pp3c13_21319, Pp3c13_22280, Pp3c13_2780, Pp3c13_300, Pp3c13_3330, Pp3c13_4860, Pp3c13_5070, Pp3c13_9220, Pp3c14_10190, Pp3c14_10860,
Pp3c14_11400, Pp3c14_14730, Pp3c14_14750, Pp3c14_15230, Pp3c14_15600, Pp3c14_18740, Pp3c14_19010, Pp3c14_19520, Pp3c14_20840, Pp3c14_21766, Pp3c14_22220, Pp3c14_23360, Pp3c14_23370, Pp3c14_23660, Pp3c14_23710, Pp3c14_23880, Pp3c14_24040, Pp3c14_2420, Pp3c14_25535, Pp3c14_25720, Pp3c14_2780, Pp3c14_3190, Pp3c14_3439, Pp3c14_5200, Pp3c14_6040,
Pp3c14_6959, Pp3c14_7140, Pp3c14_7970, Pp3c14_9170, Pp3c14_9410, Pp3c15_12150, Pp3c15_14740, Pp3c15_15121, Pp3c15_16990, Pp3c15_17010, Pp3c15_18240, Pp3c15_18450, Pp3c15_18630, Pp3c15_19380, Pp3c15_19790, Pp3c15_20170, Pp3c15_20900, Pp3c15_21890, Pp3c15_22700, Pp3c15_23910, Pp3c15_24121, Pp3c15_24300, Pp3c15_2730, Pp3c15_3340, Pp3c15_3800,
Pp3c15_4020, Pp3c15_4992, Pp3c15_5000, Pp3c15_5060, Pp3c15_5450, Pp3c15_6030, Pp3c15_6472, Pp3c15_7960, Pp3c15_8020, Pp3c15_8180, Pp3c16_13412, Pp3c16_1379, Pp3c16_14030, Pp3c16_14050, Pp3c16_14160, Pp3c16_14950, Pp3c16_15310, Pp3c16_16910, Pp3c16_18680, Pp3c16_190, Pp3c16_2611, Pp3c16_3210, Pp3c16_3430, Pp3c16_6427, Pp3c16_7490,
Pp3c16_860, Pp3c17_10200, Pp3c17_10850, Pp3c17_11650, Pp3c17_12040, Pp3c17_13700, Pp3c17_13919, Pp3c17_13980, Pp3c17_14041, Pp3c17_14220, Pp3c17_14297, Pp3c17_14720, Pp3c17_14730, Pp3c17_15270, Pp3c17_15280, Pp3c17_16435, Pp3c17_17110, Pp3c17_17150, Pp3c17_21360, Pp3c17_21890, Pp3c17_22200, Pp3c17_22210, Pp3c17_260, Pp3c17_4440, Pp3c17_4880,
Pp3c17_5849, Pp3c17_6060, Pp3c17_7080, Pp3c17_7442, Pp3c18_12130, Pp3c18_12180, Pp3c18_1330, Pp3c18_1410, Pp3c18_16800, Pp3c18_18119, Pp3c18_20850, Pp3c18_21450, Pp3c18_2990, Pp3c18_3130, Pp3c18_3240, Pp3c18_4590, Pp3c18_5120, Pp3c18_5220, Pp3c18_5320, Pp3c18_600, Pp3c18_6600, Pp3c19_130, Pp3c19_13830, Pp3c19_14600, Pp3c19_14639,
Pp3c19_15210, Pp3c19_15710, Pp3c19_1580, Pp3c19_16060, Pp3c19_16070, Pp3c19_1660, Pp3c19_16640, Pp3c19_1710, Pp3c19_17290, Pp3c19_17300, Pp3c19_17309, Pp3c19_17320, Pp3c19_17550, Pp3c19_18380, Pp3c19_18750, Pp3c19_19770, Pp3c19_20870, Pp3c19_21240, Pp3c19_2170, Pp3c19_22150, Pp3c19_2430, Pp3c19_3120, Pp3c19_3250, Pp3c19_4390, Pp3c19_5890,
Pp3c19_7491, Pp3c19_7560, Pp3c19_7700, Pp3c19_830, Pp3c19_842, Pp3c1_10120, Pp3c1_10550, Pp3c1_11100, Pp3c1_11520, Pp3c1_12670, Pp3c1_13260, Pp3c1_13670, Pp3c1_13671, Pp3c1_13930, Pp3c1_15635, Pp3c1_18910, Pp3c1_21700, Pp3c1_21890, Pp3c1_22200, Pp3c1_23260, Pp3c1_23940, Pp3c1_24590, Pp3c1_24730, Pp3c1_24760, Pp3c1_25280,
Pp3c1_25790, Pp3c1_25820, Pp3c1_26250, Pp3c1_26270, Pp3c1_30080, Pp3c1_30130, Pp3c1_30780, Pp3c1_30900, Pp3c1_31068, Pp3c1_32779, Pp3c1_32990, Pp3c1_37166, Pp3c1_37310, Pp3c1_3910, Pp3c1_39189, Pp3c1_39830, Pp3c1_40110, Pp3c1_40460, Pp3c1_41490, Pp3c1_5539, Pp3c1_6385, Pp3c1_6410, Pp3c1_6960, Pp3c1_7520, Pp3c1_860,
Pp3c20_11340, Pp3c20_12670, Pp3c20_13080, Pp3c20_13860, Pp3c20_14610, Pp3c20_14650, Pp3c20_14750, Pp3c20_15220, Pp3c20_15990, Pp3c20_17530, Pp3c20_17980, Pp3c20_20960, Pp3c20_21058, Pp3c20_21800, Pp3c20_21820, Pp3c20_21833, Pp3c20_21980, Pp3c20_22440, Pp3c20_2620, Pp3c20_3140, Pp3c20_4300, Pp3c20_4530, Pp3c20_5160, Pp3c20_5230, Pp3c20_6390,
Pp3c20_6930, Pp3c20_6980, Pp3c20_7180, Pp3c20_7250, Pp3c20_7260, Pp3c20_7950, Pp3c20_8780, Pp3c20_9230, Pp3c21_10000, Pp3c21_12300, Pp3c21_13169, Pp3c21_13190, Pp3c21_1350, Pp3c21_14170, Pp3c21_14257, Pp3c21_14370, Pp3c21_14380, Pp3c21_14570, Pp3c21_16490, Pp3c21_18430, Pp3c21_19440, Pp3c21_19480, Pp3c21_22380, Pp3c21_2250, Pp3c21_2800,
Pp3c21_3370, Pp3c21_3920, Pp3c21_5620, Pp3c21_8110, Pp3c21_8340, Pp3c21_9250, Pp3c21_9840, Pp3c22_11240, Pp3c22_14600, Pp3c22_16120, Pp3c22_16710, Pp3c22_19110, Pp3c22_19760, Pp3c22_19780, Pp3c22_22860, Pp3c22_22970, Pp3c22_22990, Pp3c22_23060, Pp3c22_2310, Pp3c22_2380, Pp3c22_2400, Pp3c22_4050, Pp3c22_4200, Pp3c22_4378, Pp3c22_4930,
Pp3c22_5320, Pp3c22_5710, Pp3c22_6380, Pp3c22_9080, Pp3c23_10450, Pp3c23_11710, Pp3c23_11730, Pp3c23_13360, Pp3c23_13640, Pp3c23_14360, Pp3c23_14990, Pp3c23_17770, Pp3c23_5120, Pp3c23_7140, Pp3c23_7144, Pp3c23_7330, Pp3c23_7470, Pp3c23_8130, Pp3c23_980, Pp3c23_9800, Pp3c24_12401, Pp3c24_12600, Pp3c24_13440, Pp3c24_13850, Pp3c24_14878,
Pp3c24_1570, Pp3c24_16440, Pp3c24_17171, Pp3c24_19120, Pp3c24_19310, Pp3c24_19760, Pp3c24_250, Pp3c24_590, Pp3c24_7288, Pp3c24_7720, Pp3c24_7870, Pp3c24_8170, Pp3c24_8180, Pp3c24_9230, Pp3c24_9500, Pp3c24_9511, Pp3c24_9560, Pp3c24_9770, Pp3c25_11540, Pp3c25_1230, Pp3c25_1770, Pp3c25_2030, Pp3c25_7060, Pp3c25_7390, Pp3c25_7980,
Pp3c25_8190, Pp3c25_8630, Pp3c25_9310, Pp3c26_10400, Pp3c26_10670, Pp3c26_10790, Pp3c26_11200, Pp3c26_11360, Pp3c26_11940, Pp3c26_11950, Pp3c26_1198, Pp3c26_12650, Pp3c26_12920, Pp3c26_1350, Pp3c26_13760, Pp3c26_13770, Pp3c26_14500, Pp3c26_14660, Pp3c26_14890, Pp3c26_1800, Pp3c26_2000, Pp3c26_2049, Pp3c26_2580, Pp3c26_330, Pp3c26_4140,
Pp3c26_6490, Pp3c26_6680, Pp3c26_7190, Pp3c26_8800, Pp3c26_9808, Pp3c27_110, Pp3c27_2050, Pp3c27_3490, Pp3c27_4590, Pp3c27_6100, Pp3c27_7320, Pp3c2_10910, Pp3c2_11039, Pp3c2_11600, Pp3c2_12670, Pp3c2_13300, Pp3c2_13370, Pp3c2_15080, Pp3c2_1510, Pp3c2_15140, Pp3c2_15160, Pp3c2_15430, Pp3c2_16200, Pp3c2_16830, Pp3c2_19750,
Pp3c2_200, Pp3c2_2040, Pp3c2_20660, Pp3c2_22570, Pp3c2_2310, Pp3c2_23470, Pp3c2_24440, Pp3c2_25350, Pp3c2_25700, Pp3c2_25820, Pp3c2_26030, Pp3c2_26460, Pp3c2_27090, Pp3c2_28270, Pp3c2_28480, Pp3c2_2960, Pp3c2_31281, Pp3c2_31450, Pp3c2_31940, Pp3c2_32640, Pp3c2_33970, Pp3c2_34090, Pp3c2_34130, Pp3c2_34190, Pp3c2_34600,
Pp3c2_37410, Pp3c2_4110, Pp3c2_570, Pp3c2_6330, Pp3c2_7150, Pp3c2_8820, Pp3c3_10790, Pp3c3_10860, Pp3c3_10949, Pp3c3_11160, Pp3c3_14230, Pp3c3_14330, Pp3c3_14390, Pp3c3_15280, Pp3c3_16150, Pp3c3_16360, Pp3c3_16712, Pp3c3_16790, Pp3c3_17150, Pp3c3_17430, Pp3c3_17480, Pp3c3_17750, Pp3c3_17900, Pp3c3_18090, Pp3c3_19130,
Pp3c3_19150, Pp3c3_19680, Pp3c3_21460, Pp3c3_2200, Pp3c3_22300, Pp3c3_2430, Pp3c3_25700, Pp3c3_28120, Pp3c3_29400, Pp3c3_2999, Pp3c3_30620, Pp3c3_320, Pp3c3_32650, Pp3c3_32670, Pp3c3_32680, Pp3c3_34541, Pp3c3_36100, Pp3c3_36570, Pp3c3_36660, Pp3c3_3790, Pp3c3_38000, Pp3c3_4040, Pp3c3_5018, Pp3c3_6800, Pp3c3_9650,
Pp3c3_9950, Pp3c4_10280, Pp3c4_1070, Pp3c4_11520, Pp3c4_12050, Pp3c4_12590, Pp3c4_1261, Pp3c4_13960, Pp3c4_15113, Pp3c4_15950, Pp3c4_16320, Pp3c4_17990, Pp3c4_18280, Pp3c4_18500, Pp3c4_18510, Pp3c4_21860, Pp3c4_23550, Pp3c4_23720, Pp3c4_23750, Pp3c4_27520, Pp3c4_2800, Pp3c4_28390, Pp3c4_29450, Pp3c4_30040, Pp3c4_30689,
Pp3c4_31840, Pp3c4_6040, Pp3c4_6925, Pp3c4_7680, Pp3c4_8190, Pp3c4_8250, Pp3c4_8710, Pp3c4_8790, Pp3c4_9110, Pp3c5_10620, Pp3c5_11220, Pp3c5_12130, Pp3c5_12460, Pp3c5_13280, Pp3c5_14180, Pp3c5_14460, Pp3c5_15290, Pp3c5_15560, Pp3c5_15620, Pp3c5_16070, Pp3c5_1770, Pp3c5_17700, Pp3c5_17880, Pp3c5_1890, Pp3c5_2030,
Pp3c5_21240, Pp3c5_21520, Pp3c5_22091, Pp3c5_22130, Pp3c5_22720, Pp3c5_27600, Pp3c5_2890, Pp3c5_3220, Pp3c5_3240, Pp3c5_4120, Pp3c5_6279, Pp3c5_8620, Pp3c5_9780, Pp3c5_9970, Pp3c6_10210, Pp3c6_12450, Pp3c6_12690, Pp3c6_17250, Pp3c6_17550, Pp3c6_17690, Pp3c6_17900, Pp3c6_18170, Pp3c6_19479, Pp3c6_19679, Pp3c6_19850,
Pp3c6_20250, Pp3c6_22940, Pp3c6_240, Pp3c6_24470, Pp3c6_250, Pp3c6_25390, Pp3c6_25640, Pp3c6_26100, Pp3c6_26660, Pp3c6_26920, Pp3c6_27770, Pp3c6_28670, Pp3c6_28760, Pp3c6_28890, Pp3c6_29330, Pp3c6_29570, Pp3c6_5030, Pp3c6_6540, Pp3c6_7300, Pp3c6_8460, Pp3c6_8600, Pp3c6_940, Pp3c6_9440, Pp3c6_9880, Pp3c7_10670,
Pp3c7_12530, Pp3c7_12700, Pp3c7_2000, Pp3c7_20020, Pp3c7_20110, Pp3c7_20529, Pp3c7_20660, Pp3c7_24030, Pp3c7_250, Pp3c7_25619, Pp3c7_25680, Pp3c7_26460, Pp3c7_26950, Pp3c7_26990, Pp3c7_27000, Pp3c7_27020, Pp3c7_6230, Pp3c7_6530, Pp3c7_7100, Pp3c7_7490, Pp3c7_7890, Pp3c7_90, Pp3c7_9190, Pp3c8_11108, Pp3c8_11770,
Pp3c8_12370, Pp3c8_13080, Pp3c8_14510, Pp3c8_15200, Pp3c8_16630, Pp3c8_18030, Pp3c8_18150, Pp3c8_19209, Pp3c8_20140, Pp3c8_20352, Pp3c8_20370, Pp3c8_20380, Pp3c8_24177, Pp3c8_24539, Pp3c8_24650, Pp3c8_24730, Pp3c8_2512, Pp3c8_3370, Pp3c8_6321, Pp3c8_6920, Pp3c8_7150, Pp3c8_7470, Pp3c8_7549, Pp3c8_8500, Pp3c8_8870,
Pp3c9_10640, Pp3c9_1130, Pp3c9_12290, Pp3c9_16410, Pp3c9_16970, Pp3c9_1869, Pp3c9_19190, Pp3c9_19350, Pp3c9_20790, Pp3c9_21440, Pp3c9_21840, Pp3c9_23190, Pp3c9_23921, Pp3c9_24270, Pp3c9_24950, Pp3c9_25770, Pp3c9_60, Pp3c9_6499, Pp3c9_7900, Pp3c9_80, Pp3c9_900, Pp3c9_903, Pp3c9_9180, Pp3s1121_10, Pp3s124_80,
Pp3s124_90, Pp3s30_840, Pp3s32_288, Pp3s34_20, Pp3s404_30, Pp3s421_10, Pp3s42_160, Pp3s46_18, Pp3s50_97, Pp3s62_10, Pp3s638_22
